MapMan bin: Cell cycle organisation > mitosis and meiosis > metaphase to anaphase transition > Anaphase-Promoting Complex/Cyclosome (APC/C)-dependent ubiquitination
Species: Chenopodium quinoa
Database: MapMan bin assignment (PLAZA 5.0)
Identifier: 13.3.3.1
Parent bin: Cell cycle organisation > mitosis and meiosis > metaphase to anaphase transition
Child terms with annotated genes: Cell cycle organisation > mitosis and meiosis > metaphase to anaphase transition > Anaphase-Promoting Complex/Cyclosome (APC/C)-dependent ubiquitination > APC/C E3 ubiquitin protein ligase complex (20); Cell cycle organisation > mitosis and meiosis > metaphase to anaphase transition > Anaphase-Promoting Complex/Cyclosome (APC/C)-dependent ubiquitination > E2 ubiquitin-conjugating protein (2); Cell cycle organisation > mitosis and meiosis > metaphase to anaphase transition > Anaphase-Promoting Complex/Cyclosome (APC/C)-dependent ubiquitination > activator protein (FZR) (3); Cell cycle organisation > mitosis and meiosis > metaphase to anaphase transition > Anaphase-Promoting Complex/Cyclosome (APC/C)-dependent ubiquitination > activator protein (CDC20) (4); Cell cycle organisation > mitosis and meiosis > metaphase to anaphase transition > Anaphase-Promoting Complex/Cyclosome (APC/C)-dependent ubiquitination > regulatory protein (OSD1/UVI4) (4)

Cell cycle organisation > mitosis and meiosis > metaphase to anaphase transition > Anaphase-Promoting Complex/Cyclosome (APC/C)-dependent ubiquitination > APC/C E3 ubiquitin protein ligase complex (20):
AUR62006823, AUR62012268, AUR62029540, AUR62031054, AUR62034193, AUR62034804, AUR62042651, AUR62043505, LOC110693530, LOC110696462, LOC110699295, LOC110700470, LOC110704197, LOC110706350, LOC110706807, LOC110712894, LOC110716547, LOC110721021, LOC110734015, LOC110737806

Cell cycle organisation > mitosis and meiosis > metaphase to anaphase transition > Anaphase-Promoting Complex/Cyclosome (APC/C)-dependent ubiquitination > E2 ubiquitin-conjugating protein (2):
- AUR62039847
- LOC110736266 (ubiquitin-conjugating enzyme E2 20-like)

Cell cycle organisation > mitosis and meiosis > metaphase to anaphase transition > Anaphase-Promoting Complex/Cyclosome (APC/C)-dependent ubiquitination > activator protein (FZR) (3):
LOC110702531, AUR62012111, LOC110715314

Cell cycle organisation > mitosis and meiosis > metaphase to anaphase transition > Anaphase-Promoting Complex/Cyclosome (APC/C)-dependent ubiquitination > activator protein (CDC20) (4):
- LOC110726909 (cell division cycle 20.2, cofactor of APC complex-like)
- LOC110738626 (cell division cycle 20.1, cofactor of APC complex-like)
- LOC110717924 (cell division cycle 20.1, cofactor of APC complex-like)
- AUR62028149

Cell cycle organisation > mitosis and meiosis > metaphase to anaphase transition > Anaphase-Promoting Complex/Cyclosome (APC/C)-dependent ubiquitination > regulatory protein (OSD1/UVI4) (4):
AUR62008542, LOC110717745, LOC110726332, LOC110738685
